Phosphonate and phosphinate metabolism in unclassified Collinsella (metagenomic species pangenome msp_1436)
Subsystem of Gut microbiome atlas model msp_1436, a genome-scale metabolic model of unclassified Collinsella (metagenomic species pangenome msp_1436). It holds 3 reactions.
The model file names no subsystems; reactions are grouped by the subsystem or pathway that their identifiers have in BiGG, VMH, KEGG or MetaCyc, so a group may be only a fragment of its pathway.

1. Phosphoenolpyruvate 2,3-phosphonomutase, EC 5.4.2.9
   Phosphoenolpyruvate -> H+ + 3-Phosphonopyruvate  (cytosol)

2. (2-Aminoethyl)phosphonate:pyruvate aminotransferase, EC 2.6.1.37
   Pyruvate + Ciliatine <-> L-Alanine + Phosphonoacetaldehyde  (cytosol)

3. acetyl-CoA:demethylphosphinothricin N-acetyltransferase, EC 2.3.1.-, 2.3.1.183
   Acetyl-CoA + Demethylphosphinothricin <-> CoA + N-Adpt  (cytosol)